Organism: Scandinavium goeteborgense. Proteins placed by automatic annotation (unreviewed entries).

Member: chorismate lyase (EC 4.1.3.40). Genes: ubiC (EC847_11627, A0A4R6E3X6)
  chorismate = 4-hydroxybenzoate + pyruvate [RHEA:16505]
Member: 4-hydroxybenzoate polyprenyltransferase (EC 2.5.1.39). Genes: ubiA (EC847_11628, A0A4R6E3Z7)
  all-trans-octaprenyl diphosphate + 4-hydroxybenzoate = 4-hydroxy-3-(all-trans-octaprenyl)benzoate + diphosphate [RHEA:27782]
Member: 2-methoxy-6-polyprenyl-1,4-benzoquinol methylase (EC 2.1.1.201); demethylmenaquinone methyltransferase (EC 2.1.1.163). Genes: ubiE (EC847_12139, A0A4R6DY82)
  a 2-methoxy-6-(all-trans-polyprenyl)benzene-1,4-diol + S-adenosyl-L-methionine = a 5-methoxy-2-methyl-3-(all-trans-polyprenyl)benzene-1,4-diol + S-adenosyl-L-homocysteine + H(+) [RHEA:28286]
  a 2-demethylmenaquinol + S-adenosyl-L-methionine = a menaquinol + S-adenosyl-L-homocysteine + H(+) [RHEA:42640]
Member: 4-hydroxy-3-polyprenylbenzoate decarboxylase (EC 4.1.1.98). Genes: ubiD (EC847_12147, A0A4R6DZG2)
  a 4-hydroxy-3-(all-trans-polyprenyl)benzoate + H(+) = a 2-(all-trans-polyprenyl)phenol + CO2 [RHEA:41680]
Member: 3-demethylubiquinol 3-O-methyltransferase (EC 2.1.1.64); 2-polyprenyl-6-hydroxyphenol methylase (EC 2.1.1.222). Genes: ubiG (EC847_102131, A0A4R6EMX7)
  a 3-demethylubiquinol + S-adenosyl-L-methionine = a ubiquinol + S-adenosyl-L-homocysteine + H(+) [RHEA:44380]
  a 3-(all-trans-polyprenyl)benzene-1,2-diol + S-adenosyl-L-methionine = a 2-methoxy-6-(all-trans-polyprenyl)phenol + S-adenosyl-L-homocysteine + H(+) [RHEA:31411]
Other members. Genes: ubiK (EC847_1315, A0A4R6DRD9), ubiJ (EC847_12140, A0A4R6DY86), ubiB (EC847_12141, A0A4R6E0L1), ubiT (EC847_106102, A0A4R6EHX9), EC847_105289 (A0A4R6EIZ2), EC847_105288 (A0A4R6EIZ3), ubiV (EC847_106104, A0A4R6EK26), ubiU (EC847_106103, A0A4R6EKG3), EC847_101874 (A0A4R6EYI4)

Pathway: ubiquinone biosynthesis (cofactor biosynthesis) in Scandinavium goeteborgense.
